Organism: Allofranklinella schreckenbergeri. Proteins placed by automatic annotation (unreviewed entries).

Sub-pathway: (S)-tetrahydrodipicolinate from L-aspartate
Step 1 of 4: aspartate kinase (EC 2.7.2.4). Genes: EBQ25_05505 (A0A3M6QAK2)
  L-aspartate + ATP = 4-phospho-L-aspartate + ADP [RHEA:23776]
Step 2 of 4: aspartate-semialdehyde dehydrogenase (EC 1.2.1.11). Genes: asd (EBQ25_02240, A0A3M6QHX1)
  L-aspartate 4-semialdehyde + phosphate + NADP(+) = 4-phospho-L-aspartate + NADPH + H(+) [RHEA:24284]
Step 3 of 4: 4-hydroxy-tetrahydrodipicolinate synthase (EC 4.3.3.7). Genes: dapA (EBQ25_03445, A0A3M6QF40)
  L-aspartate 4-semialdehyde + pyruvate = (2S,4S)-4-hydroxy-2,3,4,5-tetrahydrodipicolinate + H2O + H(+) [RHEA:34171]
Step 4 of 4: 4-hydroxy-tetrahydrodipicolinate reductase (EC 1.17.1.8). Genes: dapB (EBQ25_08705, A0A3M6Q6K7)
  (S)-2,3,4,5-tetrahydrodipicolinate + NADP(+) + H2O = (2S,4S)-4-hydroxy-2,3,4,5-tetrahydrodipicolinate + NADPH + H(+) [RHEA:35331]
  (S)-2,3,4,5-tetrahydrodipicolinate + NAD(+) + H2O = (2S,4S)-4-hydroxy-2,3,4,5-tetrahydrodipicolinate + NADH + H(+) [RHEA:35323]

Sub-pathway: LL-2,6-diaminopimelate from (S)-tetrahydrodipicolinate (succinylase route)
Step 1 of 3: 2,3,4,5-tetrahydropyridine-2,6-dicarboxylate N-succinyltransferase (EC 2.3.1.117). Genes: dapD (EBQ25_09440, A0A3M6Q3H6)
  (S)-2,3,4,5-tetrahydrodipicolinate + succinyl-CoA + H2O = (S)-2-succinylamino-6-oxoheptanedioate + CoA [RHEA:17325]
Step 3 of 3: succinyl-diaminopimelate desuccinylase (EC 3.5.1.18). Genes: dapE (EBQ25_07810, A0A3M6Q7E0)
  N-succinyl-(2S,6S)-2,6-diaminopimelate + H2O = (2S,6S)-2,6-diaminopimelate + succinate [RHEA:22608]

Sub-pathway: DL-2,6-diaminopimelate from LL-2,6-diaminopimelate
Step 1 of 1: diaminopimelate epimerase (EC 5.1.1.7). Genes: dapF (EBQ25_07025, A0A3M6Q8R2)
  (2S,6S)-2,6-diaminopimelate = meso-2,6-diaminopimelate [RHEA:15393]

Sub-pathway: L-lysine from DL-2,6-diaminopimelate
Step 1 of 1: diaminopimelate decarboxylase (EC 4.1.1.20). Genes: lysA (EBQ25_08450, A0A3M6Q6J7)
  meso-2,6-diaminopimelate + H(+) = L-lysine + CO2 [RHEA:15101]

Pathway: L-lysine biosynthesis via DAP pathway (amino-acid biosynthesis) in Allofranklinella schreckenbergeri.
